EMBL GEMs Spiroplasma cantharicola CC 1: Cell Envelope Biosynthesis
Organism: Spiroplasma cantharicola CC 1
14 reactions.
The model file names no subsystems; reactions are grouped by the subsystem or pathway that their identifiers have in BiGG, VMH, KEGG or MetaCyc, so a group may be only a fragment of its pathway.

1. Acyl-[acyl-carrier-protein] synthetase  (n-C18:1) (AACPS5)
   Acyl carrier protein + ATP + Octadecenoate (n-C18:1) -> AMP + Cis-octadec-11-enoyl-[acyl-carrier protein] (n-C18:1) + Diphosphate  (cytosol)

2. Acyl-[acyl-carrier-protein] synthetase  (n-C18:0) (AACPS6), EC 6.2.1.20
   Acyl carrier protein + ATP + Octadecanoate (n-C18:0) -> AMP + Octadecanoyl-ACP (n-C18:0ACP) + Diphosphate  (cytosol)

3. Fatty-acid-CoA thioesterase (tetradecanoate) (FACOAE140), EC 3.1.2.2
   H2O + Tetradecanoyl-CoA (n-C14:0CoA) -> CoA + H+ + Tetradecanoate (n-C14:0)  (cytosol)

4. Acyl-[acyl-carrier-protein] synthetase (n-C14:0) (AACPS1), EC 6.2.1.20
   Acyl carrier protein + ATP + Tetradecanoate (n-C14:0) -> AMP + Myristoyl-ACP (n-C14:0ACP) + Diphosphate  (cytosol)

5. Fatty-acid-CoA thioesterase (hexadecanoate) (FACOAE160), EC 3.1.2.22
   H2O + Palmitoyl-CoA (n-C16:0CoA) -> CoA + H+ + Hexadecanoate (n-C16:0)  (cytosol)

6. Acyl-[acyl-carrier-protein] synthetase  (n-C16:0) (AACPS3), EC 6.2.1.20
   Acyl carrier protein + ATP + Hexadecanoate (n-C16:0) -> AMP + Palmitoyl-ACP (n-C16:0ACP) + Diphosphate  (cytosol)

7. Fatty-acid-CoA ligase (tetradecenoate transport via vectoral Co-A coupling) (FACOAL141t2pp)
   ATP [cytosol] + CoA [cytosol] + H+ [periplasm] + Tetradecenoate (n-C14:1) [periplasm] -> AMP [cytosol] + H+ [cytosol] + Diphosphate [cytosol] + Tetradecenoyl-CoA (n-C14:1CoA) [cytosol]

8. Fatty-acid-CoA thioesterase (tetradecenoate) (FACOAE141)
   H2O + Tetradecenoyl-CoA (n-C14:1CoA) -> CoA + H+ + Tetradecenoate (n-C14:1)  (cytosol)

9. Fatty-acid-CoA ligase (hexadecenoate transport via vectoral Co-A coupling) (FACOAL161t2pp)
   ATP [cytosol] + CoA [cytosol] + H+ [periplasm] + Hexadecenoate (n-C16:1) [periplasm] -> AMP [cytosol] + H+ [cytosol] + Hexadecenoyl-CoA (n-C16:1CoA) [cytosol] + Diphosphate [cytosol]

10. Fatty-acid-CoA thioesterase (hexadecenoate) (FACOAE161)
   H2O + Hexadecenoyl-CoA (n-C16:1CoA) -> CoA + H+ + Hexadecenoate (n-C16:1)  (cytosol)

11. Acyl-[acyl-carrier-protein] synthetase  (n-C16:1) (AACPS4)
   Acyl carrier protein + ATP + Hexadecenoate (n-C16:1) -> AMP + Cis-hexadec-9-enoyl-[acyl-carrier protein] (n-C16:1) + Diphosphate  (cytosol)

12. Fatty-acid-CoA ligase (octadecanoate transport via vectoral Co-A coupling) (FACOAL180t2pp)
   ATP [cytosol] + CoA [cytosol] + H+ [periplasm] + Octadecanoate (n-C18:0) [periplasm] -> AMP [cytosol] + H+ [cytosol] + Diphosphate [cytosol] + Stearoyl-CoA (n-C18:0CoA) [cytosol]

13. Fatty-acid-CoA ligase (octadecenoate transport via vectoral Co-A coupling) (FACOAL181t2pp)
   ATP [cytosol] + CoA [cytosol] + H+ [periplasm] + Octadecenoate (n-C18:1) [periplasm] -> AMP [cytosol] + H+ [cytosol] + Octadecenoyl-CoA (n-C18:1CoA) [cytosol] + Diphosphate [cytosol]

14. PBP substrate translocator (UAAGMDt)
   Undecaprenyl-diphospho-N-acetylmuramoyl-(N-acetylglucosamine)-L-ala-D-glu-meso-2,6-diaminopimeloyl-D-ala-D-ala [cytosol] <-> Undecaprenyl-diphospho-N-acetylmuramoyl-(N-acetylglucosamine)-L-ala-D-glu-meso-2,6-diaminopimeloyl-D-ala-D-ala [extracellular space]